Lipid metabolism > sphingolipid biosynthesis > sphingoid long-chain base phosphate phosphatase
Chara braunii, MapMan bin assignment (PLAZA 5.0)

Identifier: 5.4.9
Parent bin: Lipid metabolism > sphingolipid biosynthesis

Genes assigned to this bin (1):
- CBR_g27899
